Organism: Spirodela polyrhiza
Source: MapMan bin assignment (PLAZA 5.0)

Genes assigned to this bin (7):
Spipo15G0046500, Spipo1G0106300, Spipo16G0005500, Spipo2G0028900, Spipo3G0110400, Spipo2G0111700, Spipo5G0074900

MapMan bin: RNA biosynthesis > transcriptional regulation > GRF-GIF transcription factor complex > component GRF
Identifier: 15.5.50.1
Parent bin: RNA biosynthesis > transcriptional regulation > GRF-GIF transcription factor complex
